Organism: Eragrostis curvula
Source: MapMan bin assignment (PLAZA 5.0)

Purines (85):
EJB05_50099, EJB05_20809, EJB05_20819, EJB05_03303, EJB05_06333, EJB05_04196, EJB05_55361, EJB05_04880, EJB05_10242, EJB05_38846, EJB05_49856, EJB05_30709, EJB05_06848, EJB05_09716, EJB05_08153, EJB05_11812, EJB05_41867, EJB05_53661, EJB05_02939, EJB05_01365, EJB05_47659, EJB05_08782, EJB05_02790, EJB05_06883, EJB05_57253,
EJB05_32059, EJB05_35478, EJB05_10717, EJB05_49835, EJB05_32063, EJB05_48925, EJB05_20817, EJB05_35479, EJB05_20812, EJB05_33108, EJB05_50102, EJB05_39317, EJB05_10072, EJB05_03739, EJB05_32464, EJB05_38692, EJB05_18338, EJB05_04250, EJB05_49800, EJB05_44103, EJB05_13280, EJB05_49836, EJB05_28205, EJB05_11808, EJB05_56929,
EJB05_20711, EJB05_49801, EJB05_36654, EJB05_43390, EJB05_05956, EJB05_55449, EJB05_40197, EJB05_05022, EJB05_35483, EJB05_00703, EJB05_40837, EJB05_02746, EJB05_56737, EJB05_12474, EJB05_11820, EJB05_35052, EJB05_11819, EJB05_06036, EJB05_40097, EJB05_37944, EJB05_38707, EJB05_11817, EJB05_00610, EJB05_33171, EJB05_47644,
EJB05_47647, PURA, EJB05_47662, EJB05_05041, EJB05_06397, EJB05_00595, EJB05_02747, EJB05_10388, EJB05_11818, EJB05_32454

Pyrimidines (41):
EJB05_46699 EJB05_11120 EJB05_18804 EJB05_54027 EJB05_01144 EJB05_06704 EJB05_16000 EJB05_20311 EJB05_34683 EJB05_36402 EJB05_43343 EJB05_18803 EJB05_17632 EJB05_08614 EJB05_05400 EJB05_46701 EJB05_03676 EJB05_43344 EJB05_19700 EJB05_40141 EJB05_12570 EJB05_57311 EJB05_18497 EJB05_06719 EJB05_50743
EJB05_17844 EJB05_37477 EJB05_00020 EJB05_08588 EJB05_52982 EJB05_16997 EJB05_11129 EJB05_05410 EJB05_36009 EJB05_46881 EJB05_07874 EJB05_36461 EJB05_19958 EJB05_53499 EJB05_42219 EJB05_48083

Deoxynucleotides (25):
EJB05_00944, EJB05_01228, EJB05_05951, EJB05_09056, EJB05_10903, EJB05_12472, EJB05_12726, EJB05_13229, EJB05_16868, EJB05_18271, EJB05_19331, EJB05_19336, EJB05_23351, EJB05_23592, EJB05_31941, EJB05_31946, EJB05_35642, EJB05_36277, EJB05_45366, EJB05_45397, EJB05_46013, EJB05_46676, EJB05_53673, EJB05_55830, EJB05_57251

MapMan bin: Nucleotide metabolism
Identifier: 6
Child terms with annotated genes: Nucleotide metabolism > purines (85); Nucleotide metabolism > pyrimidines (41); Nucleotide metabolism > deoxynucleotides (25)
